# Nutrient uptake > nitrogen assimilation > nitrate uptake system > nitrate transceptor (NRT1.1)

Organism: Solanum lycopersicum
Source: MapMan bin assignment (MapMan store resource 539)

Genes assigned to this bin (3):
- LOC101249671 (protein NRT1/ PTR FAMILY 6.3)
- LOC101254502 (protein NRT1/ PTR FAMILY 6.3)
- LOC101265846 (protein NRT1/ PTR FAMILY 6.3)

Identifier: 25.1.2.1
Parent bin: Nutrient uptake > nitrogen assimilation > nitrate uptake system
